L-isoleucine biosynthesis in Jeotgalibacillus salarius

Class: Amino-acid biosynthesis. Proteins placed by automatic annotation (unreviewed entries).

Sub-pathway: L-isoleucine from 2-oxobutanoate
Step 1 of 4: acetolactate synthase (EC 2.2.1.6). Genes: ilvB (E2626_12450, A0A4Y8LC91), ilvN (E2626_12445, A0A4Y8LDQ4)
  2 pyruvate + H(+) = (2S)-2-acetolactate + CO2 [RHEA:25249]
Step 2 of 4: ketol-acid reductoisomerase (NADP(+)) (EC 1.1.1.86); ketol-acid reductoisomerase [NAD(P)(+)] (EC 1.1.1.383). Genes: ilvC (E2626_12440, A0A4Y8LCF8)
  (2R)-2,3-dihydroxy-3-methylbutanoate + NADP(+) = (2S)-2-acetolactate + NADPH + H(+) [RHEA:22068]
  (2R,3R)-2,3-dihydroxy-3-methylpentanoate + NADP(+) = (S)-2-ethyl-2-hydroxy-3-oxobutanoate + NADPH + H(+) [RHEA:13493]
Step 3 of 4: dihydroxy-acid dehydratase (EC 4.2.1.9). Genes: ilvD (E2626_00475, A0A4Y8LS99)
  (2R,3R)-2,3-dihydroxy-3-methylpentanoate = (S)-3-methyl-2-oxopentanoate + H2O [RHEA:27694]
  (2R)-2,3-dihydroxy-3-methylbutanoate = 3-methyl-2-oxobutanoate + H2O [RHEA:24809]
Step 4 of 4: branched-chain-amino-acid transaminase (EC 2.6.1.42). Genes: ilvE (E2626_12455, A0A4Y8LI97), E2626_08705 (A0A4Y8LIX1)
  L-isoleucine + 2-oxoglutarate = (S)-3-methyl-2-oxopentanoate + L-glutamate [RHEA:24801]
  L-valine + 2-oxoglutarate = 3-methyl-2-oxobutanoate + L-glutamate [RHEA:24813]
  L-leucine + 2-oxoglutarate = 4-methyl-2-oxopentanoate + L-glutamate [RHEA:18321]
